Mureine biosynthesis in Bartonella quintana Toulouse

Genome GCF_000046685.1 (Alphaproteobacteria); 11 of 11 orthologous groups present.

- MurA, UDP-N-acetylglucosamine enolpyruvyl transferase (COG0766; EC 2.5.1.7): BQ_RS05650 (WP_011179784.1, 431 aa)
  phosphoenolpyruvate + UDP-N-acetyl-alpha-D-glucosamine = UDP-N-acetyl-3-O-(1-carboxyvinyl)-alpha-D-glucosamine + phosphate
- MurB, UDP-N-acetylmuramate dehydrogenase (COG0812; 1.3.1.98): BQ_RS04385 (WP_034449436.1, 322 aa)
  UDP-N-acetyl-alpha-D-muramate + NADP(+) = UDP-N-acetyl-3-O-(1-carboxyvinyl)-alpha-D-glucosamine + NADPH + H(+)
- MurC, UDP-N-acetylmuramate-alanine ligase (COG0773; EC 6.3.2.8): BQ_RS04390 (WP_011179602.1, 475 aa)
  UDP-N-acetyl-alpha-D-muramate + L-alanine + ATP = UDP-N-acetyl-alpha-D-muramoyl-L-alanine + ADP + phosphate + H(+)
- MurD, UDP-N-acetylmuramoylalanine-D-glutamate ligase (COG0771; EC 6.3.2.9): BQ_RS04405 (WP_011179605.1, 466 aa)
  UDP-N-acetyl-alpha-D-muramoyl-L-alanine + D-glutamate + ATP = UDP-N-acetyl-alpha-D-muramoyl-L-alanyl-D-glutamate + ADP + phosphate + H(+)
- MurE, UDP-N-acetylmuramyl tripeptide synthase (COG0769; EC 6.3.2.13): BQ_RS04420 (WP_011179608.1, 483 aa)
  UDP-N-acetyl-alpha-D-muramoyl-L-alanyl-D-glutamate + meso-2,6-diaminopimelate + ATP = UDP-N-acetyl-alpha-D-muramoyl-L-alanyl-gamma-D-glutamyl-meso-2,6-diaminopimelate + ADP + phosphate + H(+)
- MurF, UDP-N-acetylmuramyl pentapeptide synthase (COG0770; EC 6.3.2.10): BQ_RS04415 (WP_011179607.1, 473 aa)
  UDP-N-acetyl-alpha-D-muramoyl-L-alanyl-gamma-D-glutamyl-L-lysine + D-alanyl-D-alanine + ATP = UDP-N-acetyl-alpha-D-muramoyl-L-alanyl-gamma-D-glutamyl-L-lysyl-D-alanyl-D-alanine + ADP + phosphate + H(+)
- Rfe, UDP-N-acetylmuramyl pentapeptide phosphotransferase/UDP-N-acetylglucosamine-1-phosphate transferase (COG0472; EC 2.7.8.13): BQ_RS04410 (WP_011179606.1, 356 aa)
  UDP-N-acetyl-alpha-D-muramoyl-L-alanyl-gamma-D-glutamyl-L-lysyl-D-alanyl-D-alanine + di-trans,octa-cis-undecaprenyl phosphate = Mur2Ac(oyl-L-Ala-gamma-D-Glu-L-Lys-D-Ala-D-Ala)-di-trans,octa-cis-undecaprenyl diphosphate + UMP
- MurG, UDP-N-acetylglucosamine:LPS N-acetylglucosamine transferase (COG0707; EC 2.4.1.227): BQ_RS04395 (WP_011179603.1, 378 aa)
  Mur2Ac(oyl-L-Ala-gamma-D-Glu-L-Lys-D-Ala-D-Ala)-di-trans,octa-cis-undecaprenyl diphosphate + UDP-N-acetyl-alpha-D-glucosamine = beta-D-GlcNAc-(1->4)-Mur2Ac(oyl-L-Ala-gamma-D-Glu-L-Lys-D-Ala-D-Ala)-di-trans,octa-cis-undecaprenyl diphosphate + UDP + H(+)
- MurI, Glutamate racemase (COG0796; EC 5.1.1.3): BQ_RS03095 (WP_011179374.1, 270 aa)
  L-glutamate = D-glutamate
- DdlA, D-alanine-D-alanine ligase (COG1181; EC 6.3.2.4): BQ_RS04380 (WP_011179600.1, 306 aa)
  2 D-alanine + ATP = D-alanyl-D-alanine + ADP + phosphate + H(+)
- Alr, Alanine racemase (COG0787; EC 5.1.1.1): BQ_RS04985 (WP_011179695.1, 372 aa)
  L-alanine = D-alanine
